Prephenate biosynthesis in Agreia pratensis

Class: Metabolic intermediate biosynthesis. Proteins placed by automatic annotation (unreviewed entries).

Other members. Genes: SAMN06296010_3409 (A0A1X7L6Q8)
